Organism: Caldicellulosiruptor kronotskyensis 2002. Proteins placed by automatic annotation (unreviewed entries).

Sub-pathway: iminoaspartate from L-aspartate (oxidase route)
Step 1 of 1: L-aspartate oxidase (EC 1.4.3.16). Genes: Calkro_1487 (E4SF18)
  L-aspartate + O2 = iminosuccinate + H2O2 [RHEA:25876]

Sub-pathway: quinolinate from iminoaspartate
Step 1 of 1: quinolinate synthase (EC 2.5.1.72). Genes: nadA (Calkro_1488, E4SF19)
  iminosuccinate + dihydroxyacetone phosphate = quinolinate + phosphate + 2 H2O + H(+) [RHEA:25888]

Sub-pathway: nicotinate D-ribonucleotide from quinolinate
Step 1 of 1: nicotinate-nucleotide diphosphorylase (carboxylating) (EC 2.4.2.19). Genes: Calkro_1486 (E4SF17)
  nicotinate beta-D-ribonucleotide + CO2 + diphosphate = quinolinate + 5-phospho-alpha-D-ribose 1-diphosphate + 2 H(+) [RHEA:12733]

Sub-pathway: deamido-NAD(+) from nicotinate D-ribonucleotide
Step 1 of 1: nicotinate-nucleotide adenylyltransferase (EC 2.7.7.18). Genes: nadD (Calkro_1450, E4SC71)
  nicotinate beta-D-ribonucleotide + ATP + H(+) = deamido-NAD(+) + diphosphate [RHEA:22860]

Sub-pathway: NAD(+) from deamido-NAD(+) (L-Gln route)
Step 1 of 1: NAD(+) synthase (glutamine-hydrolyzing) (EC 6.3.5.1). Genes: nadE (Calkro_2355, E4SHF1)
  deamido-NAD(+) + L-glutamine + ATP + H2O = L-glutamate + AMP + diphosphate + NAD(+) + H(+) [RHEA:24384]

Pathway: NAD(+) biosynthesis (cofactor biosynthesis) in Caldicellulosiruptor kronotskyensis 2002.
